Organism: Davidia involucrata
Source: MapMan bin assignment (PLAZA 5.0)

Genes assigned to this bin (16):
Dinv02064, Dinv07718, Dinv10052, Dinv11016, Dinv14777, Dinv16150, Dinv16474, Dinv17809, Dinv26354, Dinv28489, Dinv32420, Dinv41406, Dinv42736, Dinv42892, Dinv43209, Dinv43365

MapMan bin: Phytohormone action > cytokinin > perception and signal transduction > B-type ARR response activator
Identifier: 11.4.2.4
Parent bin: Phytohormone action > cytokinin > perception and signal transduction
